# Vesicle trafficking > post-Golgi trafficking > vacuolar protein sorting > regulatory factor (COV1)

Organism: Davidia involucrata
Source: MapMan bin assignment (PLAZA 5.0)

Genes assigned to this bin (6):
Dinv26825 Dinv39974 Dinv36646 Dinv41617 Dinv04467 Dinv41053

Identifier: 22.3.3.3
Parent bin: Vesicle trafficking > post-Golgi trafficking > vacuolar protein sorting
